EMBL GEMs Actinomyces dentalis DSM 19115: Amino Acid Metabolism
Organism: Actinomyces dentalis DSM 19115
4 reactions and 3 genes.
The model file names no subsystems; reactions are grouped by the subsystem or pathway that their identifiers have in BiGG, VMH, KEGG or MetaCyc, so a group may be only a fragment of its pathway.

1. L-alanine dehydrogenase (ALAD_L), EC 1.4.1.1
   L-Alanine + H2O + NAD+ → H+ + NADH + Ammonium + Pyruvate  (cytosol)
   Genes: ald

2. Pyridoxal-5-phosphate synthase (PLPS)
   Glyceraldehyde 3-phosphate + L-Glutamine + Alpha-D-Ribose 5-phosphate → L-Glutamate + H+ + 3 H2O + Phosphate + Pyridoxal 5'-phosphate  (cytosol)

3. Ornithine transacetylase (ORNTAC), EC 2.3.1.35
   N2-Acetyl-L-ornithine + L-Glutamate ⇌ N-Acetyl-L-glutamate + Ornithine  (cytosol)
   Genes: argJ

4. PUTA3, EC 1.2.1.88
   L-Glutamate 5-semialdehyde + H2O + NAD+ → L-Glutamate + 2 H+ + NADH  (cytosol)
   Genes: G446_RS0106185

Genes: ald, argJ, G446_RS0106185